Organism: Lotus japonicus
Source: MapMan bin assignment (MapMan store resource 543)

Component (1):
lotjagi4g1v0462000

Component CDC5/MAC1 (2):
lotjagi1g1v0784800, lotjagi5g1v0208700

Component PRL1/MAC2 (1):
lotjagi6g1v0250800

Component MAC3 (1):
lotjagi6g1v0008600

MapMan bin: RNA processing > pre-RNA splicing > spliceosome-associated non-snRNP MOS4-associated complex (MAC) > core components
Identifier: 16.1.3.1
Parent bin: RNA processing > pre-RNA splicing > spliceosome-associated non-snRNP MOS4-associated complex (MAC)
Child terms with annotated genes: RNA processing > pre-RNA splicing > spliceosome-associated non-snRNP MOS4-associated complex (MAC) > core components > component MOS4 (1); RNA processing > pre-RNA splicing > spliceosome-associated non-snRNP MOS4-associated complex (MAC) > core components > component CDC5/MAC1 (2); RNA processing > pre-RNA splicing > spliceosome-associated non-snRNP MOS4-associated complex (MAC) > core components > component PRL1/MAC2 (1); RNA processing > pre-RNA splicing > spliceosome-associated non-snRNP MOS4-associated complex (MAC) > core components > component MAC3 (1)
